Organism: Anaerococcus prevotii ACS-065-V-Col13. Proteins placed by automatic annotation (unreviewed entries).

Sub-pathway: CO(2) and NH(3) from carbamoyl phosphate
Step 1 of 1: carbamate kinase (EC 2.7.2.2). Genes: arcC (HMPREF9290_0376, F0GW09)
  hydrogencarbonate + NH4(+) + ATP = carbamoyl phosphate + ADP + H2O + H(+) [RHEA:10152]

Pathway: carbamoyl phosphate degradation (metabolic intermediate metabolism) in Anaerococcus prevotii ACS-065-V-Col13.
